# Protein processing in endoplasmic reticulum - Yinghuangia sp. ASG 101
KEGG pathway yia04141
Organism: Yinghuangia sp. ASG 101 (Prokaryotes > Bacteria > Actinomycetota > Yinghuangia)
Derived from the reference map by orthology, which does not show that the pathway is active here.
Class: Genetic Information Processing > Folding, sorting and degradation

Genes:
- LO772_26875: Hsp20/alpha crystallin family protein [K13993]
